# Virion - Ebolavirus, Lyssavirus and Morbillivirus - Colletes gigas
KEGG pathway cgig03265
Organism: Colletes gigas (Eukaryotes > Animals > Insects > Hymenoptera)
Projected from a reference pathway through KEGG orthologs, so not all of it need apply to this organism.
Class: Genetic Information Processing > Information processing in viruses

[Genes]
  Fas2 (122402302): neural cell adhesion molecule [K06491]
